Pentose phosphate pathway in Leptospira johnsonii

Class: Carbohydrate degradation. Proteins placed by automatic annotation (unreviewed entries).

Sub-pathway: D-glyceraldehyde 3-phosphate and beta-D-fructose 6-phosphate from D-ribose 5-phosphate and D-xylulose 5-phosphate (non-oxidative stage)
Step 2 of 3: transaldolase (EC 2.2.1.2). Genes: tal1 (LPTSP1_07440, A0A2P2CZD6)
  D-sedoheptulose 7-phosphate + D-glyceraldehyde 3-phosphate = D-erythrose 4-phosphate + beta-D-fructose 6-phosphate [RHEA:17053]
